Flp/Tad pili in Paralcaligenes KSB-10

Genome GCF_021266465.1 (Betaproteobacteria); 7 of 12 orthologous groups present.

- CpaB, Flp/Tad pilus assembly protein CpaB/RcpC (COG3745): LSG25_RS03625 (WP_232743352.1, 335 aa)
- CpaC, Flp/Tad pilus assembly secretin CpaC/RcpA (COG4964): LSG25_RS03620 (WP_232743351.1, 486 aa)
- CpaF, Flp/Tad pilus assembly ATPase CpaF/TadA (COG4962): LSG25_RS03615 (WP_232743350.1, 581 aa)
- TadB, Flp/Tad pilus assembly platform protein TadB (COG4965): LSG25_RS03610 (WP_232743349.1, 281 aa)
- TadC, Flp/Tad pilus assembly platform protein TadC (COG2064): LSG25_RS03605 (WP_232743348.1, 291 aa)
- TadD, Flp/Tad pilus assembly pilotin TadD, contains TPR repeats (COG5010): LSG25_RS06785 (WP_232743926.1, 273 aa)
- TadE, Flp/Tad pilus assembly protein TadE/TadG (TadG includes C-terminal von Willebrand factor A (vWFA) domain) (COG4961): LSG25_RS06250 (WP_232743834.1, 352 aa)
Not found in this genome: CpaA (COG4960), CpaE (COG4963), Flp (COG3847), RcpB (COG6008), TadF (COG6007)
